ecModel_batch (Yeast-Species-GEMs, ec_Saccharomyces_cerevisiae_GEM): Galactose metabolism
Organism: Saccharomyces cerevisiae S288C
57 reactions and 24 genes.

1. alpha-glucosidase (arm) (arm_r_0198)
   H2O + maltose => pmet_r_0198  (cytoplasm)
   Genes: MAL32 [YBR299W] or IMA1 [YGR287C] or MAL12 [YGR292W] or IMA3 [YIL172C] or IMA5 [YJL216C] or IMA4 [YJL221C] or IMA2 [YOL157C]

2. alpha-glucosidase (No1) (r_0198No1)
   pmet_r_0198 + 1.2626e-05 prot_P38158 => 2 D-glucose  (cytoplasm)
   Genes: MAL32 [YBR299W]

3. hexokinase (D-glucose:ATP) (arm) (arm_r_0534)
   ATP + D-glucose => pmet_r_0534  (cytoplasm)
   Genes: GLK1 [YCL040W] or EMI2 [YDR516C] or HXK1 [YFR053C] or HXK2 [YGL253W] or NGK1 [YLR446W]

4. hexokinase (D-glucose:ATP) (No1) (r_0534No1)
   pmet_r_0534 + 1.8618e-07 prot_P17709 => ADP + D-glucose 6-phosphate + H+  (cytoplasm)
   Genes: GLK1 [YCL040W]

5. phosphoglucomutase (arm) (arm_r_0888)
   D-glucose 6-phosphate => pmet_r_0888  (cytoplasm)
   Genes: PGM1 [YKL127W] or PGM2 [YMR105C]

6. phosphoglucomutase (No1) (r_0888No1)
   pmet_r_0888 + 5.185e-07 prot_P33401 => D-glucose 1-phosphate  (cytoplasm)
   Genes: PGM1 [YKL127W]

7. UTP-glucose-1-phosphate uridylyltransferase (arm) (arm_r_1084)
   D-glucose 1-phosphate + H+ + UTP => pmet_r_1084  (cytoplasm)
   Genes: YHL012W or UGP1 [YKL035W]

8. UTP-glucose-1-phosphate uridylyltransferase (No1) (r_1084No1)
   pmet_r_1084 + 6.9444e-06 prot_P38709 => diphosphate + UDP-D-glucose  (cytoplasm)
   Genes: YHL012W

9. UDPglucose 4-epimerase (No1) (r_1070No1)
   UDP-D-glucose + 2.864e-06 prot_P04397 => UDP-D-galactose  (cytoplasm)
   Genes: GAL10 [YBR019C]

10. UDPglucose 4-epimerase (reversible) (No1) (r_1070_REVNo1)
   UDP-D-galactose + 2.864e-06 prot_P04397 => UDP-D-glucose  (cytoplasm)
   Genes: GAL10 [YBR019C]

11. UDPglucose--hexose-1-phosphate uridylyltransferase (No1) (r_1071No1)
   alpha-D-galactose 1-phosphate + UDP-D-glucose + 2.8144e-07 prot_P08431 => D-glucose 1-phosphate + UDP-D-galactose  (cytoplasm)
   Genes: GAL7 [YBR018C]

12. phosphoglucomutase (reversible) (arm) (arm_r_0888_REV)
   D-glucose 1-phosphate => pmet_r_0888_REV  (cytoplasm)
   Genes: PGM1 [YKL127W] or PGM2 [YMR105C]

13. phosphoglucomutase (reversible) (No1) (r_0888_REVNo1)
   5.185e-07 prot_P33401 + pmet_r_0888_REV => D-glucose 6-phosphate  (cytoplasm)
   Genes: PGM1 [YKL127W]

14. phosphoglucomutase (reversible) (No2) (r_0888_REVNo2)
   5.185e-07 prot_P37012 + pmet_r_0888_REV => D-glucose 6-phosphate  (cytoplasm)
   Genes: PGM2 [YMR105C]

15. UDPglucose--hexose-1-phosphate uridylyltransferase (reversible) (No1) (r_1071_REVNo1)
   D-glucose 1-phosphate + UDP-D-galactose + 2.8144e-07 prot_P08431 => alpha-D-galactose 1-phosphate + UDP-D-glucose  (cytoplasm)
   Genes: GAL7 [YBR018C]

16. galactose-1-phosphate uridylyltransferase (No1) (r_0459No1)
   alpha-D-galactose 1-phosphate + H+ + UTP + 2.8144e-07 prot_P08431 => diphosphate + UDP-D-galactose  (cytoplasm)
   Genes: GAL7 [YBR018C]

17. UTP-glucose-1-phosphate uridylyltransferase (reversible) (arm) (arm_r_1084_REV)
   diphosphate + UDP-D-glucose => pmet_r_1084_REV  (cytoplasm)
   Genes: YHL012W or UGP1 [YKL035W]

18. UTP-glucose-1-phosphate uridylyltransferase (reversible) (No1) (r_1084_REVNo1)
   4.3745e-05 prot_P38709 + pmet_r_1084_REV => D-glucose 1-phosphate + H+ + UTP  (cytoplasm)
   Genes: YHL012W

19. UTP-glucose-1-phosphate uridylyltransferase (reversible) (No2) (r_1084_REVNo2)
   4.3745e-05 prot_P32861 + pmet_r_1084_REV => D-glucose 1-phosphate + H+ + UTP  (cytoplasm)
   Genes: UGP1 [YKL035W]

20. UTP-glucose-1-phosphate uridylyltransferase (No2) (r_1084No2)
   pmet_r_1084 + 6.9444e-06 prot_P32861 => diphosphate + UDP-D-glucose  (cytoplasm)
   Genes: UGP1 [YKL035W]

21. phosphoglucomutase (No2) (r_0888No2)
   pmet_r_0888 + 5.185e-07 prot_P37012 => D-glucose 1-phosphate  (cytoplasm)
   Genes: PGM2 [YMR105C]

22. hexokinase (D-glucose:ATP) (No2) (r_0534No2)
   pmet_r_0534 + 1.8618e-07 prot_Q04409 => ADP + D-glucose 6-phosphate + H+  (cytoplasm)
   Genes: EMI2 [YDR516C]

23. hexokinase (D-glucose:ATP) (No3) (r_0534No3)
   0.00016633 prot_P04806 + pmet_r_0534 => ADP + D-glucose 6-phosphate + H+  (cytoplasm)
   Genes: HXK1 [YFR053C]

24. hexokinase (D-glucose:ATP) (No4) (r_0534No4)
   0.00016633 prot_P04807 + pmet_r_0534 => ADP + D-glucose 6-phosphate + H+  (cytoplasm)
   Genes: HXK2 [YGL253W]

25. hexokinase (D-glucose:ATP) (No5) (r_0534No5)
   0.00016633 prot_Q06204 + pmet_r_0534 => ADP + D-glucose 6-phosphate + H+  (cytoplasm)
   Genes: NGK1 [YLR446W]

26. alpha-glucosidase (No2) (r_0198No2)
   pmet_r_0198 + 2.0276e-06 prot_P53051 => 2 D-glucose  (cytoplasm)
   Genes: IMA1 [YGR287C]

27. alpha-glucosidase (No3) (r_0198No3)
   pmet_r_0198 + 1.2626e-05 prot_P53341 => 2 D-glucose  (cytoplasm)
   Genes: MAL12 [YGR292W]

28. alpha-glucosidase (No4) (r_0198No4)
   pmet_r_0198 + 2.0276e-06 prot_P0CW40 => 2 D-glucose  (cytoplasm)
   Genes: IMA3 [YIL172C]

29. alpha-glucosidase (No5) (r_0198No5)
   pmet_r_0198 + 2.0276e-06 prot_P40884 => 2 D-glucose  (cytoplasm)
   Genes: IMA5 [YJL216C]

30. alpha-glucosidase (No6) (r_0198No6)
   pmet_r_0198 + 2.0276e-06 prot_P0CW41 => 2 D-glucose  (cytoplasm)
   Genes: IMA4 [YJL221C]

31. alpha-glucosidase (No7) (r_0198No7)
   pmet_r_0198 + 2.0276e-06 prot_Q08295 => 2 D-glucose  (cytoplasm)
   Genes: IMA2 [YOL157C]

32. galactokinase (arm) (arm_r_0458)
   ATP + D-galactose => pmet_r_0458  (cytoplasm)
   Genes: GAL1 [YBR020W] or GAL3 [YDR009W]

33. galactokinase (No1) (r_0458No1)
   pmet_r_0458 + 4.9781e-06 prot_P04385 => ADP + alpha-D-galactose 1-phosphate + H+  (cytoplasm)
   Genes: GAL1 [YBR020W]

34. galactokinase (No2) (r_0458No2)
   pmet_r_0458 + 4.9781e-06 prot_P13045 => ADP + alpha-D-galactose 1-phosphate + H+  (cytoplasm)
   Genes: GAL3 [YDR009W]

35. hexokinase (D-fructose:ATP) (arm) (arm_r_0533)
   ATP + D-fructose => pmet_r_0533  (cytoplasm)
   Genes: HXK1 [YFR053C] or HXK2 [YGL253W] or NGK1 [YLR446W]

36. hexokinase (D-fructose:ATP) (No1) (r_0533No1)
   pmet_r_0533 + 4.4587e-06 prot_P04806 => ADP + D-fructose 6-phosphate + H+  (cytoplasm)
   Genes: HXK1 [YFR053C]

37. phosphofructokinase (arm) (arm_r_0886)
   ATP + D-fructose 6-phosphate => pmet_r_0886  (cytoplasm)
   Genes: PFK1 [YGR240C] or PFK2 [YMR205C]

38. phosphofructokinase (No1) (r_0886No1)
   pmet_r_0886 + 7.7809e-07 prot_P16861 => ADP + D-fructose 1,6-bisphosphate + H+  (cytoplasm)
   Genes: PFK1 [YGR240C]

39. phosphofructokinase (No2) (r_0886No2)
   pmet_r_0886 + 7.7809e-07 prot_P16862 => ADP + D-fructose 1,6-bisphosphate + H+  (cytoplasm)
   Genes: PFK2 [YMR205C]

40. hexokinase (D-fructose:ATP) (No2) (r_0533No2)
   pmet_r_0533 + 4.4587e-06 prot_P04807 => ADP + D-fructose 6-phosphate + H+  (cytoplasm)
   Genes: HXK2 [YGL253W]

41. hexokinase (D-fructose:ATP) (No3) (r_0533No3)
   pmet_r_0533 + 4.4587e-06 prot_Q06204 => ADP + D-fructose 6-phosphate + H+  (cytoplasm)
   Genes: NGK1 [YLR446W]

42. hexokinase (D-mannose:ATP) (arm) (arm_r_0535)
   ATP + D-mannose => pmet_r_0535  (cytoplasm)
   Genes: HXK1 [YFR053C] or HXK2 [YGL253W] or NGK1 [YLR446W]

43. hexokinase (D-mannose:ATP) (No1) (r_0535No1)
   4.4587e-06 prot_P04806 + pmet_r_0535 => ADP + D-mannose 6-phosphate + H+  (cytoplasm)
   Genes: HXK1 [YFR053C]

44. hexokinase (D-mannose:ATP) (No2) (r_0535No2)
   4.4587e-06 prot_P04807 + pmet_r_0535 => ADP + D-mannose 6-phosphate + H+  (cytoplasm)
   Genes: HXK2 [YGL253W]

45. hexokinase (D-mannose:ATP) (No3) (r_0535No3)
   4.4587e-06 prot_Q06204 + pmet_r_0535 => ADP + D-mannose 6-phosphate + H+  (cytoplasm)
   Genes: NGK1 [YLR446W]

46. phosphofructokinase (s7p) (arm) (arm_r_0887)
   ATP + sedoheptulose 7-phosphate => pmet_r_0887  (cytoplasm)
   Genes: PFK1 [YGR240C] or PFK2 [YMR205C]

47. phosphofructokinase (s7p) (No1) (r_0887No1)
   7.7809e-07 prot_P16861 + pmet_r_0887 => ADP + H+ + sedoheptulose 1,7-bisphosphate  (cytoplasm)
   Genes: PFK1 [YGR240C]

48. phosphofructokinase (s7p) (No2) (r_0887No2)
   7.7809e-07 prot_P16862 + pmet_r_0887 => ADP + H+ + sedoheptulose 1,7-bisphosphate  (cytoplasm)
   Genes: PFK2 [YMR205C]

49. sucrose hydrolyzing enxyme (No1) (r_1024No1)
   H2O [extracellular] + sucrose [extracellular] + 8.0985e-08 prot_P00724 [cytoplasm] => D-fructose [extracellular] + D-glucose [extracellular]
   Genes: SUC2 [YIL162W]

50. phosphopentomutase (arm) (arm_r_0907)
   alpha-D-ribose 1-phosphate(2-) => pmet_r_0907  (cytoplasm)
   Genes: PGM1 [YKL127W] or PGM2 [YMR105C] or PRM15 [YMR278W]

51. phosphopentomutase (No1) (r_0907No1)
   5.185e-07 prot_P33401 + pmet_r_0907 => ribose-5-phosphate  (cytoplasm)
   Genes: PGM1 [YKL127W]

52. phosphopentomutase (reversible) (arm) (arm_r_0907_REV)
   ribose-5-phosphate => pmet_r_0907_REV  (cytoplasm)
   Genes: PGM1 [YKL127W] or PGM2 [YMR105C] or PRM15 [YMR278W]

53. phosphopentomutase (reversible) (No1) (r_0907_REVNo1)
   5.185e-07 prot_P33401 + pmet_r_0907_REV => alpha-D-ribose 1-phosphate(2-)  (cytoplasm)
   Genes: PGM1 [YKL127W]

54. phosphopentomutase (reversible) (No2) (r_0907_REVNo2)
   5.185e-07 prot_P37012 + pmet_r_0907_REV => alpha-D-ribose 1-phosphate(2-)  (cytoplasm)
   Genes: PGM2 [YMR105C]

55. phosphopentomutase (reversible) (No3) (r_0907_REVNo3)
   1.6057e-06 prot_Q03262 + pmet_r_0907_REV => alpha-D-ribose 1-phosphate(2-)  (cytoplasm)
   Genes: PRM15 [YMR278W]

56. phosphopentomutase (No2) (r_0907No2)
   5.185e-07 prot_P37012 + pmet_r_0907 => ribose-5-phosphate  (cytoplasm)
   Genes: PGM2 [YMR105C]

57. phosphopentomutase (No3) (r_0907No3)
   pmet_r_0907 + 1.6057e-06 prot_Q03262 => ribose-5-phosphate  (cytoplasm)
   Genes: PRM15 [YMR278W]

Genes: MAL32, IMA1, MAL12, IMA3, IMA5, IMA4, IMA2, GAL1, GAL3, GAL7, HXK1, HXK2, NGK1, GLK1, EMI2, PFK1, PFK2, PGM1, PGM2, PRM15, SUC2, GAL10, YHL012W, UGP1